Organism: Juglans regia
Source: PlantRegMap (part 2 of 2)
Method: promoter scan with the factor's binding motif, no further support

Genes with the motif in their promoter, continued:
WALNUT_00015336, WALNUT_00015354, WALNUT_00015358, WALNUT_00015379, WALNUT_00015384, WALNUT_00015386, WALNUT_00015393, WALNUT_00015395, WALNUT_00015410, WALNUT_00015411, WALNUT_00015414, WALNUT_00015425, WALNUT_00015432, WALNUT_00015436, WALNUT_00015446, WALNUT_00015447, WALNUT_00015449, WALNUT_00015458, WALNUT_00015466, WALNUT_00015486, WALNUT_00015491, WALNUT_00015495, WALNUT_00015499, WALNUT_00015504, WALNUT_00015525,
WALNUT_00015528, WALNUT_00015537, WALNUT_00015547, WALNUT_00015552, WALNUT_00015568, WALNUT_00015570, WALNUT_00015573, WALNUT_00015611, WALNUT_00015617, WALNUT_00015634, WALNUT_00015635, WALNUT_00015636, WALNUT_00015641, WALNUT_00015667, WALNUT_00015690, WALNUT_00015704, WALNUT_00015741, WALNUT_00015744, WALNUT_00015747, WALNUT_00015762, WALNUT_00015779, WALNUT_00015782, WALNUT_00015811, WALNUT_00015813, WALNUT_00015815,
WALNUT_00015819, WALNUT_00015821, WALNUT_00015856, WALNUT_00015865, WALNUT_00015884, WALNUT_00015885, WALNUT_00015896, WALNUT_00015917, WALNUT_00015924, WALNUT_00015938, WALNUT_00015960, WALNUT_00015963, WALNUT_00015964, WALNUT_00015970, WALNUT_00015990, WALNUT_00015994, WALNUT_00016002, WALNUT_00016020, WALNUT_00016022, WALNUT_00016052, WALNUT_00016058, WALNUT_00016068, WALNUT_00016089, WALNUT_00016100, WALNUT_00016104,
WALNUT_00016110, WALNUT_00016123, WALNUT_00016136, WALNUT_00016151, WALNUT_00016154, WALNUT_00016166, WALNUT_00016173, WALNUT_00016179, WALNUT_00016205, WALNUT_00016207, WALNUT_00016216, WALNUT_00016221, WALNUT_00016234, WALNUT_00016245, WALNUT_00016247, WALNUT_00016255, WALNUT_00016258, WALNUT_00016281, WALNUT_00016294, WALNUT_00016329, WALNUT_00016338, WALNUT_00016342, WALNUT_00016349, WALNUT_00016352, WALNUT_00016353,
WALNUT_00016360, WALNUT_00016380, WALNUT_00016393, WALNUT_00016394, WALNUT_00016408, WALNUT_00016439, WALNUT_00016440, WALNUT_00016443, WALNUT_00016449, WALNUT_00016475, WALNUT_00016487, WALNUT_00016488, WALNUT_00016493, WALNUT_00016496, WALNUT_00016505, WALNUT_00016512, WALNUT_00016524, WALNUT_00016529, WALNUT_00016533, WALNUT_00016539, WALNUT_00016540, WALNUT_00016553, WALNUT_00016575, WALNUT_00016584, WALNUT_00016621,
WALNUT_00016625, WALNUT_00016630, WALNUT_00016643, WALNUT_00016671, WALNUT_00016686, WALNUT_00016700, WALNUT_00016705, WALNUT_00016723, WALNUT_00016728, WALNUT_00016758, WALNUT_00016766, WALNUT_00016799, WALNUT_00016812, WALNUT_00016813, WALNUT_00016823, WALNUT_00016839, WALNUT_00016841, WALNUT_00016883, WALNUT_00016886, WALNUT_00016890, WALNUT_00016894, WALNUT_00016911, WALNUT_00016967, WALNUT_00016982, WALNUT_00016987,
WALNUT_00016989, WALNUT_00016991, WALNUT_00017038, WALNUT_00017066, WALNUT_00017086, WALNUT_00017104, WALNUT_00017105, WALNUT_00017122, WALNUT_00017143, WALNUT_00017146, WALNUT_00017147, WALNUT_00017149, WALNUT_00017159, WALNUT_00017163, WALNUT_00017200, WALNUT_00017211, WALNUT_00017221, WALNUT_00017230, WALNUT_00017234, WALNUT_00017248, WALNUT_00017251, WALNUT_00017256, WALNUT_00017264, WALNUT_00017269, WALNUT_00017271,
WALNUT_00017280, WALNUT_00017286, WALNUT_00017297, WALNUT_00017314, WALNUT_00017316, WALNUT_00017320, WALNUT_00017338, WALNUT_00017363, WALNUT_00017374, WALNUT_00017382, WALNUT_00017396, WALNUT_00017399, WALNUT_00017410, WALNUT_00017411, WALNUT_00017420, WALNUT_00017421, WALNUT_00017448, WALNUT_00017464, WALNUT_00017475, WALNUT_00017476, WALNUT_00017484, WALNUT_00017485, WALNUT_00017505, WALNUT_00017507, WALNUT_00017509,
WALNUT_00017510, WALNUT_00017514, WALNUT_00017517, WALNUT_00017529, WALNUT_00017548, WALNUT_00017558, WALNUT_00017562, WALNUT_00017567, WALNUT_00017593, WALNUT_00017598, WALNUT_00017615, WALNUT_00017630, WALNUT_00017631, WALNUT_00017652, WALNUT_00017653, WALNUT_00017657, WALNUT_00017658, WALNUT_00017662, WALNUT_00017681, WALNUT_00017687, WALNUT_00017691, WALNUT_00017700, WALNUT_00017712, WALNUT_00017724, WALNUT_00017773,
WALNUT_00017777, WALNUT_00017790, WALNUT_00017792, WALNUT_00017807, WALNUT_00017816, WALNUT_00017823, WALNUT_00017827, WALNUT_00017835, WALNUT_00017840, WALNUT_00017851, WALNUT_00017875, WALNUT_00017880, WALNUT_00017882, WALNUT_00017883, WALNUT_00017894, WALNUT_00017896, WALNUT_00017930, WALNUT_00017932, WALNUT_00017935, WALNUT_00017952, WALNUT_00017959, WALNUT_00017965, WALNUT_00017967, WALNUT_00017971, WALNUT_00017985,
WALNUT_00017990, WALNUT_00017998, WALNUT_00018009, WALNUT_00018013, WALNUT_00018037, WALNUT_00018038, WALNUT_00018043, WALNUT_00018046, WALNUT_00018060, WALNUT_00018081, WALNUT_00018101, WALNUT_00018105, WALNUT_00018107, WALNUT_00018125, WALNUT_00018142, WALNUT_00018143, WALNUT_00018147, WALNUT_00018161, WALNUT_00018163, WALNUT_00018164, WALNUT_00018179, WALNUT_00018191, WALNUT_00018222, WALNUT_00018224, WALNUT_00018241,
WALNUT_00018243, WALNUT_00018247, WALNUT_00018249, WALNUT_00018268, WALNUT_00018283, WALNUT_00018297, WALNUT_00018325, WALNUT_00018335, WALNUT_00018342, WALNUT_00018371, WALNUT_00018372, WALNUT_00018381, WALNUT_00018385, WALNUT_00018405, WALNUT_00018412, WALNUT_00018426, WALNUT_00018431, WALNUT_00018446, WALNUT_00018469, WALNUT_00018472, WALNUT_00018481, WALNUT_00018490, WALNUT_00018515, WALNUT_00018523, WALNUT_00018526,
WALNUT_00018538, WALNUT_00018540, WALNUT_00018541, WALNUT_00018542, WALNUT_00018545, WALNUT_00018563, WALNUT_00018573, WALNUT_00018584, WALNUT_00018592, WALNUT_00018599, WALNUT_00018615, WALNUT_00018624, WALNUT_00018652, WALNUT_00018661, WALNUT_00018674, WALNUT_00018716, WALNUT_00018718, WALNUT_00018732, WALNUT_00018734, WALNUT_00018735, WALNUT_00018743, WALNUT_00018750, WALNUT_00018765, WALNUT_00018782, WALNUT_00018797,
WALNUT_00018828, WALNUT_00018832, WALNUT_00018833, WALNUT_00018841, WALNUT_00018852, WALNUT_00018854, WALNUT_00018863, WALNUT_00018865, WALNUT_00018869, WALNUT_00018873, WALNUT_00018879, WALNUT_00018885, WALNUT_00018889, WALNUT_00018895, WALNUT_00018898, WALNUT_00018899, WALNUT_00018903, WALNUT_00018930, WALNUT_00018947, WALNUT_00018955, WALNUT_00018959, WALNUT_00018960, WALNUT_00018964, WALNUT_00018979, WALNUT_00018982,
WALNUT_00018990, WALNUT_00019001, WALNUT_00019007, WALNUT_00019030, WALNUT_00019042, WALNUT_00019058, WALNUT_00019062, WALNUT_00019065, WALNUT_00019082, WALNUT_00019104, WALNUT_00019119, WALNUT_00019121, WALNUT_00019123, WALNUT_00019173, WALNUT_00019175, WALNUT_00019181, WALNUT_00019185, WALNUT_00019186, WALNUT_00019192, WALNUT_00019197, WALNUT_00019200, WALNUT_00019220, WALNUT_00019223, WALNUT_00019233, WALNUT_00019248,
WALNUT_00019279, WALNUT_00019293, WALNUT_00019302, WALNUT_00019307, WALNUT_00019319, WALNUT_00019354, WALNUT_00019371, WALNUT_00019376, WALNUT_00019398, WALNUT_00019399, WALNUT_00019406, WALNUT_00019408, WALNUT_00019413, WALNUT_00019424, WALNUT_00019425, WALNUT_00019442, WALNUT_00019455, WALNUT_00019465, WALNUT_00019470, WALNUT_00019479, WALNUT_00019482, WALNUT_00019498, WALNUT_00019500, WALNUT_00019502, WALNUT_00019513,
WALNUT_00019519, WALNUT_00019529, WALNUT_00019545, WALNUT_00019547, WALNUT_00019554, WALNUT_00019571, WALNUT_00019572, WALNUT_00019593, WALNUT_00019594, WALNUT_00019607, WALNUT_00019635, WALNUT_00019648, WALNUT_00019675, WALNUT_00019678, WALNUT_00019682, WALNUT_00019694, WALNUT_00019695, WALNUT_00019696, WALNUT_00019703, WALNUT_00019712, WALNUT_00019724, WALNUT_00019734, WALNUT_00019743, WALNUT_00019748, WALNUT_00019800,
WALNUT_00019810, WALNUT_00019813, WALNUT_00019825, WALNUT_00019827, WALNUT_00019834, WALNUT_00019840, WALNUT_00019845, WALNUT_00019859, WALNUT_00019867, WALNUT_00019913, WALNUT_00019923, WALNUT_00019929, WALNUT_00019961, WALNUT_00019963, WALNUT_00019997, WALNUT_00020000, WALNUT_00020019, WALNUT_00020027, WALNUT_00020037, WALNUT_00020045, WALNUT_00020053, WALNUT_00020084, WALNUT_00020087, WALNUT_00020105, WALNUT_00020112,
WALNUT_00020120, WALNUT_00020140, WALNUT_00020152, WALNUT_00020155, WALNUT_00020168, WALNUT_00020173, WALNUT_00020179, WALNUT_00020181, WALNUT_00020182, WALNUT_00020186, WALNUT_00020189, WALNUT_00020197, WALNUT_00020198, WALNUT_00020200, WALNUT_00020222, WALNUT_00020236, WALNUT_00020245, WALNUT_00020246, WALNUT_00020249, WALNUT_00020252, WALNUT_00020253, WALNUT_00020256, WALNUT_00020260, WALNUT_00020268, WALNUT_00020269,
WALNUT_00020274, WALNUT_00020284, WALNUT_00020290, WALNUT_00020300, WALNUT_00020310, WALNUT_00020319, WALNUT_00020320, WALNUT_00020330, WALNUT_00020342, WALNUT_00020355, WALNUT_00020356, WALNUT_00020361, WALNUT_00020372, WALNUT_00020377, WALNUT_00020392, WALNUT_00020397, WALNUT_00020404, WALNUT_00020412, WALNUT_00020424, WALNUT_00020425, WALNUT_00020450, WALNUT_00020464, WALNUT_00020477, WALNUT_00020486, WALNUT_00020505,
WALNUT_00020506, WALNUT_00020548, WALNUT_00020552, WALNUT_00020581, WALNUT_00020593, WALNUT_00020611, WALNUT_00020626, WALNUT_00020634, WALNUT_00020645, WALNUT_00020663, WALNUT_00020671, WALNUT_00020672, WALNUT_00020698, WALNUT_00020728, WALNUT_00020745, WALNUT_00020757, WALNUT_00020762, WALNUT_00020781, WALNUT_00020806, WALNUT_00020815, WALNUT_00020816, WALNUT_00020822, WALNUT_00020828, WALNUT_00020838, WALNUT_00020862,
WALNUT_00020864, WALNUT_00020875, WALNUT_00020905, WALNUT_00020939, WALNUT_00020946, WALNUT_00020972, WALNUT_00021045, WALNUT_00021054, WALNUT_00021077, WALNUT_00021086, WALNUT_00021090, WALNUT_00021097, WALNUT_00021102, WALNUT_00021103, WALNUT_00021127, WALNUT_00021150, WALNUT_00021155, WALNUT_00021176, WALNUT_00021199, WALNUT_00021214, WALNUT_00021222, WALNUT_00021240, WALNUT_00021257, WALNUT_00021261, WALNUT_00021269,
WALNUT_00021282, WALNUT_00021301, WALNUT_00021307, WALNUT_00021318, WALNUT_00021323, WALNUT_00021339, WALNUT_00021341, WALNUT_00021342, WALNUT_00021353, WALNUT_00021367, WALNUT_00021371, WALNUT_00021378, WALNUT_00021382, WALNUT_00021405, WALNUT_00021408, WALNUT_00021412, WALNUT_00021414, WALNUT_00021416, WALNUT_00021448, WALNUT_00021449, WALNUT_00021457, WALNUT_00021478, WALNUT_00021488, WALNUT_00021505, WALNUT_00021506,
WALNUT_00021507, WALNUT_00021530, WALNUT_00021553, WALNUT_00021567, WALNUT_00021576, WALNUT_00021585, WALNUT_00021586, WALNUT_00021588, WALNUT_00021595, WALNUT_00021604, WALNUT_00021615, WALNUT_00021623, WALNUT_00021629, WALNUT_00021631, WALNUT_00021646, WALNUT_00021647, WALNUT_00021648, WALNUT_00021656, WALNUT_00021661, WALNUT_00021667, WALNUT_00021669, WALNUT_00021677, WALNUT_00021679, WALNUT_00021702, WALNUT_00021706,
WALNUT_00021707, WALNUT_00021738, WALNUT_00021745, WALNUT_00021747, WALNUT_00021759, WALNUT_00021763, WALNUT_00021765, WALNUT_00021767, WALNUT_00021795, WALNUT_00021799, WALNUT_00021802, WALNUT_00021825, WALNUT_00021843, WALNUT_00021854, WALNUT_00021868, WALNUT_00021877, WALNUT_00021881, WALNUT_00021891, WALNUT_00021892, WALNUT_00021898, WALNUT_00021900, WALNUT_00021906, WALNUT_00021912, WALNUT_00021920, WALNUT_00021923,
WALNUT_00021933, WALNUT_00021934, WALNUT_00021954, WALNUT_00021955, WALNUT_00021958, WALNUT_00021960, WALNUT_00021972, WALNUT_00021978, WALNUT_00021991, WALNUT_00021992, WALNUT_00021993, WALNUT_00022006, WALNUT_00022012, WALNUT_00022013, WALNUT_00022019, WALNUT_00022029, WALNUT_00022034, WALNUT_00022035, WALNUT_00022054, WALNUT_00022056, WALNUT_00022058, WALNUT_00022092, WALNUT_00022109, WALNUT_00022114, WALNUT_00022154,
WALNUT_00022157, WALNUT_00022191, WALNUT_00022209, WALNUT_00022210, WALNUT_00022214, WALNUT_00022216, WALNUT_00022219, WALNUT_00022235, WALNUT_00022241, WALNUT_00022251, WALNUT_00022262, WALNUT_00022276, WALNUT_00022279, WALNUT_00022298, WALNUT_00022310, WALNUT_00022321, WALNUT_00022332, WALNUT_00022333, WALNUT_00022334, WALNUT_00022342, WALNUT_00022343, WALNUT_00022349, WALNUT_00022352, WALNUT_00022355, WALNUT_00022371,
WALNUT_00022382, WALNUT_00022386, WALNUT_00022391, WALNUT_00022433, WALNUT_00022446, WALNUT_00022467, WALNUT_00022468, WALNUT_00022476, WALNUT_00022479, WALNUT_00022505, WALNUT_00022530, WALNUT_00022577, WALNUT_00022586, WALNUT_00022609, WALNUT_00022616, WALNUT_00022617, WALNUT_00022626, WALNUT_00022627, WALNUT_00022639, WALNUT_00022661, WALNUT_00022663, WALNUT_00022684, WALNUT_00022693, WALNUT_00022700, WALNUT_00022702,
WALNUT_00022722, WALNUT_00022736, WALNUT_00022763, WALNUT_00022770, WALNUT_00022771, WALNUT_00022805, WALNUT_00022815, WALNUT_00022818, WALNUT_00022831, WALNUT_00022844, WALNUT_00022850, WALNUT_00022851, WALNUT_00022854, WALNUT_00022867, WALNUT_00022873, WALNUT_00022876, WALNUT_00022914, WALNUT_00022918, WALNUT_00022927, WALNUT_00022928, WALNUT_00022940, WALNUT_00022946, WALNUT_00022949, WALNUT_00022977, WALNUT_00022981,
WALNUT_00022983, WALNUT_00022994, WALNUT_00023006, WALNUT_00023008, WALNUT_00023012, WALNUT_00023042, WALNUT_00023075, WALNUT_00023088, WALNUT_00023105, WALNUT_00023116, WALNUT_00023130, WALNUT_00023144, WALNUT_00023161, WALNUT_00023171, WALNUT_00023216, WALNUT_00023220, WALNUT_00023222, WALNUT_00023235, WALNUT_00023241, WALNUT_00023255, WALNUT_00023259, WALNUT_00023261, WALNUT_00023266, WALNUT_00023267, WALNUT_00023270,
WALNUT_00023290, WALNUT_00023299, WALNUT_00023300, WALNUT_00023301, WALNUT_00023302, WALNUT_00023304, WALNUT_00023318, WALNUT_00023338, WALNUT_00023344, WALNUT_00023353, WALNUT_00023374, WALNUT_00023378, WALNUT_00023390, WALNUT_00023391, WALNUT_00023395, WALNUT_00023398, WALNUT_00023431, WALNUT_00023440, WALNUT_00023447, WALNUT_00023458, WALNUT_00023469, WALNUT_00023499, WALNUT_00023502, WALNUT_00023508, WALNUT_00023517,
WALNUT_00023522, WALNUT_00023544, WALNUT_00023547, WALNUT_00023548, WALNUT_00023555, WALNUT_00023566, WALNUT_00023591, WALNUT_00023600, WALNUT_00023611, WALNUT_00023615, WALNUT_00023619, WALNUT_00023624, WALNUT_00023632, WALNUT_00023656, WALNUT_00023657, WALNUT_00023670, WALNUT_00023677, WALNUT_00023685, WALNUT_00023707, WALNUT_00023720, WALNUT_00023721, WALNUT_00023723, WALNUT_00023725, WALNUT_00023726, WALNUT_00023727,
WALNUT_00023740, WALNUT_00023745, WALNUT_00023749, WALNUT_00023765, WALNUT_00023800, WALNUT_00023801, WALNUT_00023802, WALNUT_00023805, WALNUT_00023833, WALNUT_00023846, WALNUT_00023849, WALNUT_00023874, WALNUT_00023881, WALNUT_00023882, WALNUT_00023901, WALNUT_00023914, WALNUT_00023924, WALNUT_00023927, WALNUT_00023938, WALNUT_00023943, WALNUT_00023968, WALNUT_00023989, WALNUT_00023995, WALNUT_00023997, WALNUT_00024006,
WALNUT_00024021, WALNUT_00024036, WALNUT_00024038, WALNUT_00024046, WALNUT_00024047, WALNUT_00024063, WALNUT_00024065, WALNUT_00024072, WALNUT_00024079, WALNUT_00024097, WALNUT_00024118, WALNUT_00024124, WALNUT_00024127, WALNUT_00024129, WALNUT_00024131, WALNUT_00024144, WALNUT_00024153, WALNUT_00024167, WALNUT_00024186, WALNUT_00024205, WALNUT_00024221, WALNUT_00024225, WALNUT_00024229, WALNUT_00024253, WALNUT_00024259,
WALNUT_00024269, WALNUT_00024274, WALNUT_00024278, WALNUT_00024285, WALNUT_00024286, WALNUT_00024302, WALNUT_00024306, WALNUT_00024322, WALNUT_00024343, WALNUT_00024349, WALNUT_00024350, WALNUT_00024370, WALNUT_00024372, WALNUT_00024374, WALNUT_00024409, WALNUT_00024411, WALNUT_00024416, WALNUT_00024420, WALNUT_00024425, WALNUT_00024426, WALNUT_00024429, WALNUT_00024445, WALNUT_00024456, WALNUT_00024482, WALNUT_00024485,
WALNUT_00024486, WALNUT_00024493, WALNUT_00024516, WALNUT_00024529, WALNUT_00024531, WALNUT_00024538, WALNUT_00024572, WALNUT_00024591, WALNUT_00024595, WALNUT_00024597, WALNUT_00024598, WALNUT_00024610, WALNUT_00024611, WALNUT_00024618, WALNUT_00024629, WALNUT_00024644, WALNUT_00024649, WALNUT_00024656, WALNUT_00024691, WALNUT_00024695, WALNUT_00024699, WALNUT_00024709, WALNUT_00024712, WALNUT_00024731, WALNUT_00024736,
WALNUT_00024739, WALNUT_00024745, WALNUT_00024754, WALNUT_00024760, WALNUT_00024775, WALNUT_00024781, WALNUT_00024784, WALNUT_00024787, WALNUT_00024788, WALNUT_00024798, WALNUT_00024801, WALNUT_00024804, WALNUT_00024806, WALNUT_00024812, WALNUT_00024816, WALNUT_00024817, WALNUT_00024818, WALNUT_00024831, WALNUT_00024840, WALNUT_00024841, WALNUT_00024845, WALNUT_00024848, WALNUT_00024856, WALNUT_00024861, WALNUT_00024877,
WALNUT_00024909, WALNUT_00024910, WALNUT_00024925, WALNUT_00024930, WALNUT_00024939, WALNUT_00024940, WALNUT_00024941, WALNUT_00024968, WALNUT_00024969, WALNUT_00024975, WALNUT_00024976, WALNUT_00024988, WALNUT_00025001, WALNUT_00025003, WALNUT_00025016, WALNUT_00025018, WALNUT_00025027, WALNUT_00025035, WALNUT_00025037, WALNUT_00025044, WALNUT_00025046, WALNUT_00025054, WALNUT_00025055, WALNUT_00025057, WALNUT_00025087,
WALNUT_00025093, WALNUT_00025119, WALNUT_00025128, WALNUT_00025158, WALNUT_00025170, WALNUT_00025173, WALNUT_00025191, WALNUT_00025195, WALNUT_00025208, WALNUT_00025214, WALNUT_00025217, WALNUT_00025219, WALNUT_00025225, WALNUT_00025240, WALNUT_00025246, WALNUT_00025255, WALNUT_00025258, WALNUT_00025259, WALNUT_00025279, WALNUT_00025308, WALNUT_00025310, WALNUT_00025332, WALNUT_00025347, WALNUT_00025358, WALNUT_00025378,
WALNUT_00025382, WALNUT_00025393, WALNUT_00025401, WALNUT_00025417, WALNUT_00025421, WALNUT_00025448, WALNUT_00025453, WALNUT_00025474, WALNUT_00025475, WALNUT_00025478, WALNUT_00025481, WALNUT_00025498, WALNUT_00025516, WALNUT_00025530, WALNUT_00025545, WALNUT_00025546, WALNUT_00025565, WALNUT_00025567, WALNUT_00025569, WALNUT_00025600, WALNUT_00025610, WALNUT_00025626, WALNUT_00025631, WALNUT_00025650, WALNUT_00025655,
WALNUT_00025671, WALNUT_00025703, WALNUT_00025718, WALNUT_00025719, WALNUT_00025723, WALNUT_00025724, WALNUT_00025752, WALNUT_00025768, WALNUT_00025799, WALNUT_00025800, WALNUT_00025803, WALNUT_00025816, WALNUT_00025824, WALNUT_00025828, WALNUT_00025846, WALNUT_00025870, WALNUT_00025875, WALNUT_00025887, WALNUT_00025901, WALNUT_00025906, WALNUT_00025920, WALNUT_00025923, WALNUT_00025931, WALNUT_00025937, WALNUT_00025941,
WALNUT_00025944, WALNUT_00025961, WALNUT_00025963, WALNUT_00025967, WALNUT_00025977, WALNUT_00025988, WALNUT_00026008, WALNUT_00026018, WALNUT_00026021, WALNUT_00026039, WALNUT_00026042, WALNUT_00026044, WALNUT_00026045, WALNUT_00026049, WALNUT_00026052, WALNUT_00026068, WALNUT_00026072, WALNUT_00026076, WALNUT_00026083, WALNUT_00026084, WALNUT_00026086, WALNUT_00026100, WALNUT_00026120, WALNUT_00026133, WALNUT_00026167,
WALNUT_00026168, WALNUT_00026182, WALNUT_00026188, WALNUT_00026209, WALNUT_00026223, WALNUT_00026253, WALNUT_00026258, WALNUT_00026263, WALNUT_00026295, WALNUT_00026319, WALNUT_00026332, WALNUT_00026358, WALNUT_00026384, WALNUT_00026398, WALNUT_00026409, WALNUT_00026436, WALNUT_00026440, WALNUT_00026452, WALNUT_00026478, WALNUT_00026480, WALNUT_00026499, WALNUT_00026513, WALNUT_00026536, WALNUT_00026540, WALNUT_00026548,
WALNUT_00026572, WALNUT_00026577, WALNUT_00026589, WALNUT_00026613, WALNUT_00026617, WALNUT_00026622, WALNUT_00026630, WALNUT_00026635, WALNUT_00026653, WALNUT_00026655, WALNUT_00026661, WALNUT_00026665, WALNUT_00026711, WALNUT_00026723, WALNUT_00026742, WALNUT_00026747, WALNUT_00026756, WALNUT_00026758, WALNUT_00026804, WALNUT_00026806, WALNUT_00026826, WALNUT_00026833, WALNUT_00026845, WALNUT_00026877, WALNUT_00026884,
WALNUT_00026905, WALNUT_00026957, WALNUT_00026976, WALNUT_00026987, WALNUT_00026993, WALNUT_00026999, WALNUT_00027011, WALNUT_00027029, WALNUT_00027039, WALNUT_00027053, WALNUT_00027066, WALNUT_00027103, WALNUT_00027112, WALNUT_00027113, WALNUT_00027116, WALNUT_00027120, WALNUT_00027127, WALNUT_00027135, WALNUT_00027143, WALNUT_00027146, WALNUT_00027150, WALNUT_00027154, WALNUT_00027188, WALNUT_00027214, WALNUT_00027229,
WALNUT_00027251, WALNUT_00027261, WALNUT_00027271, WALNUT_00027291, WALNUT_00027303, WALNUT_00027334, WALNUT_00027339, WALNUT_00027357, WALNUT_00027365, WALNUT_00027373, WALNUT_00027374, WALNUT_00027395, WALNUT_00027401, WALNUT_00027430, WALNUT_00027454, WALNUT_00027458, WALNUT_00027478, WALNUT_00027510, WALNUT_00027519, WALNUT_00027522, WALNUT_00027530, WALNUT_00027545, WALNUT_00027554, WALNUT_00027555, WALNUT_00027561,
WALNUT_00027566, WALNUT_00027572, WALNUT_00027579, WALNUT_00027582, WALNUT_00027599, WALNUT_00027618, WALNUT_00027631, WALNUT_00027662, WALNUT_00027665, WALNUT_00027670, WALNUT_00027677, WALNUT_00027705, WALNUT_00027713, WALNUT_00027729, WALNUT_00027738, WALNUT_00027750, WALNUT_00027760, WALNUT_00027772, WALNUT_00027777, WALNUT_00027792, WALNUT_00027795, WALNUT_00027797, WALNUT_00027799, WALNUT_00027822, WALNUT_00027829,
WALNUT_00027831, WALNUT_00027837, WALNUT_00027842, WALNUT_00027897, WALNUT_00027901, WALNUT_00027903, WALNUT_00027905, WALNUT_00027940, WALNUT_00027955, WALNUT_00027957, WALNUT_00027974, WALNUT_00027981, WALNUT_00027997, WALNUT_00028015, WALNUT_00028018, WALNUT_00028019, WALNUT_00028021, WALNUT_00028022, WALNUT_00028064, WALNUT_00028068, WALNUT_00028069, WALNUT_00028080, WALNUT_00028095, WALNUT_00028096, WALNUT_00028101,
WALNUT_00028123, WALNUT_00028205, WALNUT_00028219, WALNUT_00028224, WALNUT_00028235, WALNUT_00028250, WALNUT_00028251, WALNUT_00028256, WALNUT_00028263, WALNUT_00028268, WALNUT_00028269, WALNUT_00028273, WALNUT_00028303, WALNUT_00028321, WALNUT_00028345, WALNUT_00028353, WALNUT_00028374, WALNUT_00028381, WALNUT_00028399, WALNUT_00028418, WALNUT_00028424, WALNUT_00028436, WALNUT_00028450, WALNUT_00028459, WALNUT_00028473,
WALNUT_00028482, WALNUT_00028495, WALNUT_00028496, WALNUT_00028520, WALNUT_00028534, WALNUT_00028539, WALNUT_00028552, WALNUT_00028574, WALNUT_00028619, WALNUT_00028626, WALNUT_00028634, WALNUT_00028635, WALNUT_00028646, WALNUT_00028652, WALNUT_00028659, WALNUT_00028664, WALNUT_00028671, WALNUT_00028737, WALNUT_00028741, WALNUT_00028742, WALNUT_00028746, WALNUT_00028754, WALNUT_00028756, WALNUT_00028762, WALNUT_00028777,
WALNUT_00028779, WALNUT_00028785, WALNUT_00028816, WALNUT_00028836, WALNUT_00028840, WALNUT_00028850, WALNUT_00028856, WALNUT_00028880, WALNUT_00028918, WALNUT_00028957, WALNUT_00028966, WALNUT_00028978, WALNUT_00028996, WALNUT_00029003, WALNUT_00029007, WALNUT_00029013, WALNUT_00029017, WALNUT_00029022, WALNUT_00029050, WALNUT_00029078, WALNUT_00029095, WALNUT_00029096, WALNUT_00029097, WALNUT_00029105, WALNUT_00029120,
WALNUT_00029141, WALNUT_00029144, WALNUT_00029146, WALNUT_00029152, WALNUT_00029178, WALNUT_00029194, WALNUT_00029207, WALNUT_00029218, WALNUT_00029264, WALNUT_00029265, WALNUT_00029281, WALNUT_00029289, WALNUT_00029295, WALNUT_00029313, WALNUT_00029316, WALNUT_00029324, WALNUT_00029353, WALNUT_00029366, WALNUT_00029369, WALNUT_00029372, WALNUT_00029377, WALNUT_00029380, WALNUT_00029388, WALNUT_00029391, WALNUT_00029410,
WALNUT_00029441, WALNUT_00029462, WALNUT_00029469, WALNUT_00029471, WALNUT_00029498, WALNUT_00029511, WALNUT_00029541, WALNUT_00029547, WALNUT_00029569, WALNUT_00029611, WALNUT_00029623, WALNUT_00029630, WALNUT_00029639, WALNUT_00029655, WALNUT_00029656, WALNUT_00029678, WALNUT_00029679, WALNUT_00029693, WALNUT_00029694, WALNUT_00029695, WALNUT_00029715, WALNUT_00029721, WALNUT_00029724, WALNUT_00029735, WALNUT_00029751,
WALNUT_00029752, WALNUT_00029770, WALNUT_00029782, WALNUT_00029789, WALNUT_00029802, WALNUT_00029806, WALNUT_00029814, WALNUT_00029825, WALNUT_00029829, WALNUT_00029862, WALNUT_00029871, WALNUT_00029876, WALNUT_00029896, WALNUT_00029898, WALNUT_00029899, WALNUT_00029908, WALNUT_00029919, WALNUT_00029936, WALNUT_00029943, WALNUT_00029956, WALNUT_00029976, WALNUT_00029993, WALNUT_00030001, WALNUT_00030003, WALNUT_00030012,
WALNUT_00030042, WALNUT_00030050, WALNUT_00030077, WALNUT_00030093, WALNUT_00030098, WALNUT_00030111, WALNUT_00030114, WALNUT_00030119, WALNUT_00030124, WALNUT_00030147, WALNUT_00030159, WALNUT_00030169, WALNUT_00030170, WALNUT_00030175, WALNUT_00030184, WALNUT_00030211, WALNUT_00030214, WALNUT_00030217, WALNUT_00030223, WALNUT_00030224, WALNUT_00030237, WALNUT_00030255, WALNUT_00030319, WALNUT_00030330, WALNUT_00030334,
WALNUT_00030344, WALNUT_00030345, WALNUT_00030364, WALNUT_00030366, WALNUT_00030381, WALNUT_00030395, WALNUT_00030415, WALNUT_00030427, WALNUT_00030447, WALNUT_00030461, WALNUT_00030465, WALNUT_00030466, WALNUT_00030468, WALNUT_00030496, WALNUT_00030502, WALNUT_00030533, WALNUT_00030538, WALNUT_00030549, WALNUT_00030560, WALNUT_00030561, WALNUT_00030573, WALNUT_00030578, WALNUT_00030588, WALNUT_00030601, WALNUT_00030607,
WALNUT_00030619, WALNUT_00030647, WALNUT_00030668, WALNUT_00030683, WALNUT_00030705, WALNUT_00030708, WALNUT_00030710, WALNUT_00030715, WALNUT_00030718, WALNUT_00030722, WALNUT_00030723, WALNUT_00030733, WALNUT_00030735, WALNUT_00030743, WALNUT_00030752, WALNUT_00030754, WALNUT_00030761, WALNUT_00030785, WALNUT_00030791, WALNUT_00030820, WALNUT_00030828, WALNUT_00030830, WALNUT_00030835, WALNUT_00030885, WALNUT_00030897,
WALNUT_00030920, WALNUT_00030935, WALNUT_00030940, WALNUT_00030949, WALNUT_00030951, WALNUT_00030956, WALNUT_00030967, WALNUT_00030976, WALNUT_00031003, WALNUT_00031012, WALNUT_00031074, WALNUT_00031078, WALNUT_00031102, WALNUT_00031118, WALNUT_00031139, WALNUT_00031156, WALNUT_00031192, WALNUT_00031210, WALNUT_00031212, WALNUT_00031213, WALNUT_00031216, WALNUT_00031224, WALNUT_00031235, WALNUT_00031240, WALNUT_00031243,
WALNUT_00031293, WALNUT_00031303, WALNUT_00031306, WALNUT_00031330, WALNUT_00031339, WALNUT_00031360, WALNUT_00031369, WALNUT_00031377, WALNUT_00031448, WALNUT_00031466, WALNUT_00031473, WALNUT_00031478, WALNUT_00031497, WALNUT_00031499, WALNUT_00031506, WALNUT_00031542, WALNUT_00031560, WALNUT_00031562, WALNUT_00031589, WALNUT_00031600, WALNUT_00031631, WALNUT_00031655, WALNUT_00031729, WALNUT_00031731, WALNUT_00031749,
WALNUT_00031817, WALNUT_00031847, WALNUT_00031869, WALNUT_00031912, WALNUT_00031916, WALNUT_00032001, WALNUT_00032046, WALNUT_00032053, WALNUT_00032063, WALNUT_00032083, WALNUT_00032087, WALNUT_00032133, WALNUT_00032135, WALNUT_00032157, WALNUT_00032161, WALNUT_00032162, WALNUT_00032215, WALNUT_00032256, WALNUT_00032269, WALNUT_00032278, WALNUT_00032280, WALNUT_00032310, WALNUT_00032335, WALNUT_00032398, WALNUT_00032431

Regulon: WALNUT_00011489 targets
